A KEGG organism pathway
Organism: Ignatzschineria larvae (Prokaryotes > Bacteria > other Gammaproteobacteria > Ignatzschineria)
The steps and any description are KEGG's general ones. This genome's genes are matched to them by orthology.
Only part of this genome's gene assignments is listed here.

Reaction sequence 1 (genes listed for only part of it):
(1) CO2 + D-Ribulose 1,5-bisphosphate => 3-Phospho-D-glycerate. Reaction R00024.
(2) 3-Phospho-D-glycerate => 3-Phospho-D-glyceroyl phosphate. Reaction R01512.
(3) 3-Phospho-D-glyceroyl phosphate => D-Glyceraldehyde 3-phosphate. D-Glyceraldehyde 3-phosphate + Orthophosphate + NAD+ <=> 3-Phospho-D-glyceroyl phosphate + NADH + H+ (R01061, EC 1.2.1.12). Catalysed by glyceraldehyde 3-phosphate dehydrogenase (phosphorylating): gap (WMO13_05165).
(4) D-Glyceraldehyde 3-phosphate <=> Glycerone phosphate (R01015, EC 5.3.1.1). Catalysed by triosephosphate isomerase (TIM): tpiA (WMO13_03150).
(5) D-Glyceraldehyde 3-phosphate + Glycerone phosphate => D-Fructose 1,6-bisphosphate. D-Fructose 1,6-bisphosphate <=> Glycerone phosphate + D-Glyceraldehyde 3-phosphate (R01068, EC 4.1.2.13). Catalysed by fructose-bisphosphate aldolase, class II: fbaA (WMO13_02395).
(6) D-Fructose 1,6-bisphosphate => D-Fructose 6-phosphate. D-Fructose 1,6-bisphosphate + H2O <=> D-Fructose 6-phosphate + Orthophosphate (R00762, EC 3.1.3.11). Catalysed by fructose-1,6-bisphosphatase I: WMO13_06290.
(7) D-Fructose 6-phosphate + D-Glyceraldehyde 3-phosphate <=> D-Erythrose 4-phosphate + D-Xylulose 5-phosphate (R01067, EC 2.2.1.1). Catalysed by transketolase: tkt (WMO13_03005).
(8) D-Erythrose 4-phosphate + Glycerone phosphate => Sedoheptulose 1,7-bisphosphate. Sedoheptulose 1,7-bisphosphate <=> Glycerone phosphate + D-Erythrose 4-phosphate (R01829, EC 4.1.2.13). Catalysed by fructose-bisphosphate aldolase, class II: fbaA.
(9) From the product of step 7: D-Erythrose 4-phosphate + D-Fructose 6-phosphate => Sedoheptulose 7-phosphate + D-Glyceraldehyde 3-phosphate. Sedoheptulose 7-phosphate + D-Glyceraldehyde 3-phosphate <=> D-Erythrose 4-phosphate + D-Fructose 6-phosphate (R08575, EC 2.2.1.2). Catalysed by transaldolase: tal (WMO13_03330).
(10) From the product of step 8: Sedoheptulose 1,7-bisphosphate => Sedoheptulose 7-phosphate. Reaction R01845.
(11) Sedoheptulose 7-phosphate + D-Glyceraldehyde 3-phosphate <=> D-Ribose 5-phosphate + D-Xylulose 5-phosphate (R01641, EC 2.2.1.1). Catalysed by transketolase: tkt.
(12) D-Ribose 5-phosphate <=> D-Ribulose 5-phosphate (R01056, EC 5.3.1.6). Catalysed by ribose 5-phosphate isomerase A: rpiA (WMO13_10565).
(13) From the product of step 11: D-Xylulose 5-phosphate => D-Ribulose 5-phosphate. D-Ribulose 5-phosphate <=> D-Xylulose 5-phosphate (R01529, EC 5.1.3.1). Catalysed by ribulose-phosphate 3-epimerase: rpe (WMO13_02295).
(14) D-Ribulose 5-phosphate => D-Ribulose 1,5-bisphosphate. Reaction R01523.

Further reactions:
* Oxaloacetate => Phosphoenolpyruvate. ATP + Oxaloacetate <=> ADP + Phosphoenolpyruvate + CO2 (R00341, EC 4.1.1.49). Catalysed by phosphoenolpyruvate carboxykinase (ATP): pckA (WMO13_03105).

This pathway is Carbon fixation in photosynthetic organisms - Ignatzschineria larvae.
KEGG pathway ilv00710
Class: Metabolism > Energy metabolism
